Organism: Pseudomonas syringae pv. syringae B728a, genome GCF_000012245.1 (Gammaproteobacteria); 2 of 3 orthologous groups of one pathway present.

- SrkA, Homoserine kinase (COG2334; EC 2.7.1.39): PSYR_RS01395 (WP_011266290.1, 316 aa), PSYR_RS24375 (WP_011269177.1, 324 aa), PSYR_RS25630 (WP_011269319.1, 970 aa)
- ThrC, Threonine synthase (COG0498; EC 4.2.3.1): PSYR_RS06690 (WP_003314231.1, 469 aa)
Not found in this genome: ThrB (COG0083)

Pathway or system: Threonine biosynthesis.
